Organism: Tulasnella calospora MUT 4182. Proteins placed by automatic annotation (unreviewed entries).

Sub-pathway: 7,8-dihydrofolate from 2-amino-4-hydroxy-6-hydroxymethyl-7,8-dihydropteridine diphosphate and 4-aminobenzoate
Step 1 of 2: dihydropteroate synthase (EC 2.5.1.15); 2-amino-4-hydroxy-6-hydroxymethyldihydropteridine diphosphokinase (EC 2.7.6.3). Genes: M407DRAFT_212931 (A0A0C3Q5G8)
  (7,8-dihydropterin-6-yl)methyl diphosphate + 4-aminobenzoate = 7,8-dihydropteroate + diphosphate [RHEA:19949]
  6-hydroxymethyl-7,8-dihydropterin + ATP = (7,8-dihydropterin-6-yl)methyl diphosphate + AMP + H(+) [RHEA:11412]

Not placed at a step:
Other members. Genes: M407DRAFT_81510 (A0A0C3Q894), M407DRAFT_125307 (A0A0C3Q9Y5)

Pathway: tetrahydrofolate biosynthesis (cofactor biosynthesis) in Tulasnella calospora MUT 4182.
